adenosine ribonucleotides de novo biosynthesis

Organism: Oropetium thomaeum
Source: OthomaeumCyc enzyme list, placed on PMN pathways by enzyme name (computationally predicted pathway/genome database)

Identifier: PWY-7219
Pathway class: Purine Riboucleotide De Novo Biosynthesis
Part of: superpathway of purine nucleotides de novo biosynthesis I; superpathway of adenosine nucleotides de novo biosynthesis I
Linked pathways: IMP -> Inosine-5'-phosphate Biosynthesis; L-aspartate -> L-aspartate biosynthesis; ADP -> ATP biosynthesis -> adenosine deoxyribonucleotides de novo biosynthesis I
Evidence in the reference record: experimental

Summary (from the reference record of this pathway):
The first purine nucleotide that is synthesized de novo is IMP (IMP). IMP is converted to adenylo-succinate by the enzyme adenylosuccinate synthetase, and the later is converted to the first adenosine nucleotide, AMP (AMP), by the action of adenylosuccinate lyase. AMP is phosphorylated to ADP and subsequently to ATP. The first reaction is catalyzed by adenylate kinase. Reactions that convert ADP to ATP are numerous and found in multiple pathways, including fueling pathways such as anaerobic respiration, TCA-cycle based aerobic respiration, fermentation, and glycolysis. However, a major source for this conversion is the ATP synthase complex, which is membrane bound and utilizes the proton gradient across membranes to phosphorylate ADP. This is the reaction depicted in this pathway. ADP can also be converted to the deoxy form. In bacterial systems genetic studies indicate that the majority of de novo purine biosynthetic genes are unlinked but may act as a single unit of regulation controlled by the `purR' repressor protein [PMID 2404765].

Steps:
1. L-aspartate + IMP + GTP => adenylosuccinate + phosphate + GDP + 2 H+ (EC 6.3.4.4; ADENYLOSUCCINATE-SYNTHASE-RXN)
   enzyme: adenylosuccinate synthetase, encoded by Oropetium_20150105_23556, Oropetium_20150105_08104
2. adenylosuccinate => AMP + fumarate (EC 4.3.2.2; AMPSYN-RXN)
   enzyme: adenylosuccinate lyase, encoded by Oropetium_20150105_01135
3. ATP + AMP <=> 2 ADP (EC 2.7.4.3; ADENYL-KIN-RXN)
   enzyme: adenylate kinase, encoded by Oropetium_20150105_22631, Oropetium_20150105_13689, Oropetium_20150105_13773, Oropetium_20150105_25501, Oropetium_20150105_02031, Oropetium_20150105_24376, Oropetium_20150105_10653

Genes (10): Oropetium_20150105_23556, Oropetium_20150105_08104, Oropetium_20150105_01135, Oropetium_20150105_22631, Oropetium_20150105_13689, Oropetium_20150105_13773, Oropetium_20150105_25501, Oropetium_20150105_02031, Oropetium_20150105_24376, Oropetium_20150105_10653
